Gut microbiome atlas model msp_1121: Porphyrin and chlorophyll metabolism
Organism: unclassified Lachnospiraceae (metagenomic species pangenome msp_1121)
45 reactions.
The model file names no subsystems; reactions are grouped by the subsystem or pathway that their identifiers have in BiGG, VMH, KEGG or MetaCyc, so a group may be only a fragment of its pathway.

1. 5-Aminolevulinate hydro-lyase(adding 5-aminolevulinate and, EC 4.2.1.24
   2 5-Aminolevulinate → 2 H2O + H+ + Porphobilinogen  (cytosol)

2. Porphobilinogen ammonia-lyase (polymerizing), EC 2.5.1.61, 4.3.1.8
   H2O + 4 Porphobilinogen → 4 NH3 + Hydroxymethylbilane  (cytosol)

3. Hydroxymethylbilane hydro-lyase(cyclizing), EC 4.2.1.75
   Hydroxymethylbilane ⇌ H2O + UroporphyrinogenIII  (cytosol)

4. S-Adenosyl-L-methionine:uroporphyrin-III C-methyltransferase, EC 2.1.1.107
   2 S-Adenosyl-L-methionine + UroporphyrinogenIII ⇌ 2 S-Adenosyl-homocysteine + 2 H+ + Precorrin 2  (cytosol)

5. S-Adenosyl-L-methionine:precorrin-4 C20-methyltransferase, EC 2.1.1.130
   S-Adenosyl-L-methionine + H+ + Precorrin 2 ⇌ S-Adenosyl-homocysteine + Precorrin 3A  (cytosol)

6. S-adenosyl-L-methionine:magnesium-protoporphyrin-IX, EC 2.1.1.11
   S-Adenosyl-L-methionine + Mg-protoporphyrin IX ⇌ S-Adenosyl-homocysteine + Mg-Protoporphyrin IX 13-monomethyl ester  (cytosol)

7. S-Adenosyl-L-methionine:1-precorrin-6Y C5,15-methyltransferase, EC 2.1.1.132
   2 S-Adenosyl-L-methionine + Precorrin 6B ⇌ CO2 + 2 S-Adenosyl-homocysteine + 2 H+ + Precorrin 8  (cytosol)

8. S-Adenosyl-L-methionine:precorrin-3B C17-methyltransferase, EC 2.1.1.131
   S-Adenosyl-L-methionine + Precorrin 3B ⇌ S-Adenosyl-homocysteine + 2 H+ + Precorrin 4  (cytosol)

9. S-adenosyl-L-methionine:precorrin-4 C11 methyltransferase, EC 2.1.1.133
   S-Adenosyl-L-methionine + Precorrin 4 ⇌ S-Adenosyl-homocysteine + H+ + Precorrin 5  (cytosol)

10. precorrin-3B C17-methyltransferase, EC 2.1.1.131
   S-Adenosyl-L-methionine + Cobalt-precorrin 3 ⇌ S-Adenosyl-homocysteine + H+ + Cobalt-precorrin 4  (cytosol)

11. cobalt-precorrin-4 methyltransferase, EC 2.1.1.133
   S-Adenosyl-L-methionine + Cobalt-precorrin 4 ⇌ S-Adenosyl-homocysteine + Cobalt-precorrin 5  (cytosol)

12. rxn07587, EC 2.1.1.195
   S-Adenosyl-homocysteine + H+ + Cobalt-precorrin 6 → S-Adenosyl-L-methionine + Cobalt-precorrin 5B  (cytosol)

13. coproporphyrinogen-III:S-adenosyl-L-methionine, EC 1.3.99.22
   2 S-Adenosyl-L-methionine + CoproporphyrinogenIII ⇌ 2 CO2 + 2 L-Methionine + ProtoporphyrinogenIX + 2 5'-Deoxyadenosine  (cytosol)

14. S-adenosyl-L-methionine:cobalt-factor-II C20-methyltransferase, EC 2.1.1.151
   S-Adenosyl-L-methionine + Cobalt-precorrin 2 ⇌ S-Adenosyl-homocysteine + Cobalt-factor III  (cytosol)

15. rxn07588, EC 2.1.1.-, 2.1.1.132
   S-Adenosyl-homocysteine + H+ + Cobalt-precorrin 7 → S-Adenosyl-L-methionine + Cobalt-precorrin 6B  (cytosol)

16. precorrin-6A reductase, EC 1.3.1.54
   NADPH + H+ + Cobalt-precorrin 6 ⇌ NADP + Cobalt-precorrin 6B  (cytosol)

17. Precorrin 8X 11,12-methylmutase, EC 5.4.1.2
   H+ + Precorrin 8 ⇌ Hydrogenobyrinate  (cytosol)

18. rxn06887, EC 6.3.5.9
   2 H2O + 2 ATP + 2 L-Glutamine + Hydrogenobyrinate ⇌ 2 ADP + 2 Phosphate + 2 L-Glutamate + 2 H+ + Hydrogenobyrinate diamide  (cytosol)

19. adenosylcobyric acid synthase (glutamine-hydrolysing), EC 6.3.5.10
   4 H2O + 4 ATP + 4 L-Glutamine + Adenosyl cobyrinate diamide ⇌ 4 ADP + 4 Phosphate + 4 L-Glutamate + 4 H+ + Adenosylcobyric acid  (cytosol)

20. L-Glutamate:tRNA(Glu) ligase (AMP-forming), EC 6.1.1.17, 6.1.1.24
   ATP + L-Glutamate + H+ + tRNA-Glu → PPi + AMP + L-Glutamyl-tRNA-Glu  (cytosol)

21. L-glutamate-semialdehyde: NADP+, EC 1.2.1.70
   NADPH + H+ + L-Glutamyl-tRNA-Glu ⇌ NADP + L-Glutamate1-semialdehyde + tRNA-Glu  (cytosol)

22. (S)-4-Amino-5-oxopentanoate 4,5-aminomutase, EC 5.4.3.8
   5-Aminolevulinate ⇌ L-Glutamate1-semialdehyde  (cytosol)

23. rxn06979, EC 6.3.1.-
   2 H2O + 2 ATP + 2 L-Glutamine + Cobyrinate ⇌ 2 ADP + 2 Phosphate + 2 L-Glutamate + 2 H+ + Cob(II)yrinate diamide  (cytosol)

24. adenosylcobyric acid:(R)-1-aminopropan-2-yl phosphate ligase, EC 6.3.1.10
   ATP + (R)-1-Aminopropan-2-yl phosphate + Adenosylcobyric acid ⇌ ADP + Phosphate + 2 H+ + Adenosyl cobinamide phosphate  (cytosol)

25. Adenosyl cobinamide kinase, EC 2.7.1.156
   ADP + H+ + Adenosyl cobinamide phosphate → ATP + Adenosyl cobinamide  (cytosol)

26. adenosylcobinamide amidohydrolase, EC 3.5.1.90
   H2O + Adenosyl cobinamide → 1-Aminopropan-2-ol + Adenosylcobyric acid  (cytosol)

27. ATP:cobinamide Cobeta-adenosyltransferase, EC 2.5.1.17
   Triphosphate + Adenosyl cobinamide → ATP + Cobinamide  (cytosol)

28. adenosylcobyric acid:(R)-1-aminopropan-2-ol ligase (ADP-forming), EC 6.3.1.10
   ADP + Phosphate + H+ + Adenosyl cobinamide → ATP + 1-Aminopropan-2-ol + Adenosylcobyric acid  (cytosol)

29. Adenosyl cobinamide phosphate guanyltransferase, EC 2.7.7.62
   GTP + H+ + Adenosyl cobinamide phosphate ⇌ PPi + Adenosylcobinamide-GDP  (cytosol)

30. Adenosylcobalamin 5'-phosphate synthase, EC 2.7.8.26
   alpha-Ribazole + Adenosylcobinamide-GDP ⇌ GMP + Calomide  (cytosol)

31. cob(I)alamin adenosyltransferase, EC 2.5.1.17
   ATP + Cbl ⇌ Calomide + Triphosphate  (cytosol)

32. ATP:cob(I)yrinic acid-a,c-diamide Cobeta-adenosyltransferase, EC 2.5.1.17
   Triphosphate + Adenosyl cobyrinate diamide → ATP + Cob(I)yrinate diamide  (cytosol)

33. rxn04413, EC 2.7.1.156
   GDP + H+ + Adenosyl cobinamide phosphate → GTP + Adenosyl cobinamide  (cytosol)

34. Uroporphyrinogen-III carboxy-lyase, EC 4.1.1.37
   4 H+ + UroporphyrinogenIII ⇌ 4 CO2 + CoproporphyrinogenIII  (cytosol)

35. Coproporphyrinogen:oxygen oxidoreductase(decarboxylating), EC 1.3.3.3
   O2 + 2 H+ + CoproporphyrinogenIII → 2 H2O + 2 CO2 + ProtoporphyrinogenIX  (cytosol)

36. S-Adenosyl-L-methionine:uroporphyrin-III C-methyltransferase, EC 4.99.1.4
   2 H+ + Siroheme → Sirohydrochlorin + Fe2+  (cytosol)

37. S-Adenosyl-L-methionine:uroporphyrin-III C-methyltransferase, EC 1.3.1.76, 2.1.1.107
   NADH + H+ + Sirohydrochlorin → NAD + Precorrin 2  (cytosol)

38. Protoporphyrin ferro-lyase, EC 4.99.1.1
   Protoporphyrin + Fe2+ → Heme + 2 H+  (cytosol)

39. Nicotinate-nucleotide:dimethylbenzimidazole, EC 2.4.2.21
   Nicotinate ribonucleotide + Dimethylbenzimidazole ⇌ H+ + Niacin + alpha-Ribazole 5'-phosphate  (cytosol)

40. alpha-ribazole 5-phosphate phosphatase, EC 3.1.3.73
   H2O + alpha-Ribazole 5'-phosphate → Phosphate + H+ + alpha-Ribazole  (cytosol)

41. Uroporphyrinogen I carboxy-lyase, EC 4.1.1.37
   4 H+ + UroporphyrinogenI ⇌ 4 CO2 + CoproporphyrinogenI  (cytosol)

42. precorrin-6Y:NADP+ oxidoreductase, EC 1.3.1.54
   NADP + Precorrin 6B ⇌ NADPH + H+ + Precorrin 6A  (cytosol)

43. sirohydrochlorin cobalt-lyase, EC 4.99.1.3
   Cobalt-precorrin 2 → 2 H+ + Co2+ + Sirohydrochlorin  (cytosol)

44. precorrin-8X methylmutase, EC 5.4.1.2
   Cobalt-precorrin 8 ⇌ Cobyrinate  (cytosol)

45. L-threonine-O-3-phosphate carboxy-lyase, EC 4.1.1.81
   H+ + L-Threonine phosphate → CO2 + (R)-1-Aminopropan-2-yl phosphate  (cytosol)